methylglyoxal degradation I

Organism: Sphagnum fallax
Source: SfallaxCyc enzyme list, placed on PMN pathways by enzyme name (computationally predicted pathway/genome database)

Identifier: PWY-5386
Pathway class: Methylglyoxal Detoxification
Linked pathways: pyruvate -> pyruvate decarboxylation to acetyl CoA; methylglyoxal -> L-threonine degradation III (to methylglyoxal)
Evidence in the reference record: experimental

Summary (from the reference record of this pathway):
General Information: The glyoxalase system consists of two enzymes, lactoylglutathione lyase (glyoxalase I, EC 4.4.1.5) and hydroxyacylglutathione hydrolase (glyoxalase II, EC 3.1.2.6) that act coordinately to convert a variety of α-keto aldehydes into hydroxyacids in the presence of glutathione. Glyoxalase I, a Zn(II) or Ni(II) metalloprotein, is capable of forming (2-hydroxyacyl)-glutathione from a variety of α-ketoaldehydes in the presence of glutathione. These glutathione thiolesters are then hydrolyzed by glyoxalase II to form free hydroxyacids and simultaneously regenerate glutathione. The glyoxalase system has been found in all organisms studied to date; however, its exact role in the cell has still not been clearly defined. Although glyoxalase I and II can utilize a number of 2-oxoaldehydes, the primary physiological substrate of the glyoxalase system appears to be methylglyoxal (MG), a cytotoxic compound formed primarily as a byproduct of carbohydrate and lipid metabolism [PMID 2021650, 7213621, 8805566]. MG is both mutagenic and cytotoxic: it reacts with DNA to form modified guanylate residues and interstrand crosslinks; MG also reacts with proteins to form glycosylamine derivatives of arginine and lysine and hemithioacetals with cysteines. Therefore it has been postulated that one of the main roles of the glyoxalase system is the glutathione-based detoxification of MG.

Steps:
1. methylglyoxal + glutathione => (R)-S-lactoylglutathione (EC 4.4.1.5; GLYOXI-RXN)
   enzyme: glyoxalase I, encoded by Sphfalx05G101000, Sphfalx07G026700, Sphfalx14G102500, Sphfalx10G093900, Sphfalx04G040300, Sphfalx10G108600, Sphfalx04G093300, Sphfalx12G052700
   follows step 2
2. (R)-S-lactoylglutathione + H2O => H+ + glutathione + (R)-lactate (EC 3.1.2.6; GLYOXII-RXN)
   enzyme: Hydroxyacylglutathione hydrolase, encoded by Sphfalx06G086200, Sphfalx09G066000, Sphfalx17G086400, Sphfalx04G031800, Sphfalx04G032000, Sphfalx04G032300
3. a ubiquinone + (R)-lactate [in] => a ubiquinol + pyruvate [in] (EC 1.1.5.12; DLACTDEHYDROGFAD-RXN; location: inner membrane (sensu Gram-negative Bacteria))
   enzyme: D-lactate dehydrogenase (quionone), encoded by Sphfalx02G114300

Genes (15): Sphfalx05G101000, Sphfalx07G026700, Sphfalx14G102500, Sphfalx10G093900, Sphfalx04G040300, Sphfalx10G108600, Sphfalx04G093300, Sphfalx12G052700, Sphfalx06G086200, Sphfalx09G066000, Sphfalx17G086400, Sphfalx04G031800, Sphfalx04G032000, Sphfalx04G032300, Sphfalx02G114300
